Organism: Actinacidiphila yanglinensis. Proteins placed by automatic annotation (unreviewed entries).

Member: N-acetylmuramic acid 6-phosphate etherase (EC 4.2.1.126). Genes: murQ (SAMN05216223_104309, A0A1H5Z6S4)
  N-acetyl-D-muramate 6-phosphate + H2O = N-acetyl-D-glucosamine 6-phosphate + (R)-lactate [RHEA:26410]

Pathway: N-acetylmuramate degradation (amino-sugar metabolism) in Actinacidiphila yanglinensis.
